A KEGG organism pathway
Organism: Bartonella quintana RM-11 (Prokaryotes > Bacteria > Alphaproteobacteria > Bartonella)
Projected from a reference pathway through KEGG orthologs, so not all of it need apply to this organism.

Genes:
RM11_0796: Outer membrane protein [K12340]
RM11_0369: toxin secretion protein [K11004]
RM11_0806: bifunctional preprotein translocase subunit SecD/SecF [K12257]
RM11_0681: preprotein translocase subunit SecE [K03073]
RM11_0469: preprotein translocase subunit SecG [K03075]
RM11_0765: preprotein translocase subunit SecY [K03076]
RM11_0464: hypothetical protein [K03210]
RM11_0920: putative inner membrane protein translocase component YidC [K03217]
RM11_0176: preprotein translocase subunit SecA [K03070; EC 7.4.2.8]
RM11_1245: cell division protein ftsY [K03110]
RM11_0089: preprotein translocase subunit SecB [K03071]
RM11_1190: Signal recognition particle protein [K03106; EC 3.6.5.4]
RM11_0458: hypothetical protein [K03116]
RM11_0459: hypothetical protein [K03117]
RM11_0460: Sec-independent protein translocase component [K03118]
RM11_1147: trwN protein [K03194]
RM11_0974: virB2 protein [K03197]
RM11_0975: virB3 protein [K03198]
RM11_1158: trwJ1 protein [K03200]
RM11_1160: trwJ2 protein [K03200]
RM11_0979: 15-kDa antigen protein [K03202]
RM11_0981: virB9 protein [K03204]
RM11_1163: trwF protein [K03204]
RM11_0978: virB6 protein [K03201]
RM11_1161: trwI2 protein [K03201]
RM11_1159: trwI1 protein [K03201]
RM11_0980: virB8 protein [K03203]
RM11_1162: trwG protein [K03203]
RM11_0982: virB10 protein [K03195]
RM11_1164: trwE protein [K03195]
RM11_1157: trwK protein [K03199; EC 7.4.2.8]
RM11_0976: virB4 protein [K03199; EC 7.4.2.8]
RM11_0983: virB11 protein [K03196; EC 7.4.2.8]
RM11_1165: trwD protein [K03196; EC 7.4.2.8]
RM11_0986: conjugal transfer coupling protein TraG [K03205; EC 7.4.2.8]

This pathway is Bacterial secretion system - Bartonella quintana RM-11.
KEGG pathway bqr03070
Class: Environmental Information Processing > Membrane transport

Gram-negative bacteria secrete a wide range of proteins whose functions include biogenesis of organelles, such as pilli and flagella, nutrient acquisition, virulence, and efflux of drugs and other toxins. Six distinct secretion systems have been shown to mediate protein export through the inner and outer membranes of Gram-negative bacteria. These pathways are highly conserved throughout the Gram-negative bacterial species. In Gram-positive bacteria, secreted proteins are commonly translocated across the single membrane by the Sec pathway or the two-arginine (Tat) pathway.
